A KEGG organism pathway
Organism: Desulfurococcus mucosus (Prokaryotes > Archaea > Thermoproteota > Desulfurococcus)
Derived from the reference map by orthology, which does not show that the pathway is active here.
Only part of this genome's gene assignments is listed here.

## Reaction sequence 1
Step 1: Glycine + Lipoylprotein <=> [Protein]-S8-aminomethyldihydrolipoyllysine + CO2 (R03425, EC 1.4.4.2). Catalysed by glycine cleavage system P protein (glycine dehydrogenase) subunit 1: Desmu_0679; glycine cleavage system P protein (glycine dehydrogenase) subunit 2: Desmu_0678.
Step 2: [Protein]-S8-aminomethyldihydrolipoyllysine + Tetrahydrofolate <=> Dihydrolipoylprotein + 5,10-Methylenetetrahydrofolate + Ammonia (R04125, EC 2.1.2.10). Catalysed by glycine cleavage system T protein (aminomethyltransferase): Desmu_0680.
Step 3: Dihydrolipoylprotein <=> Lipoylprotein. Dihydrolipoylprotein + NAD+ <=> Lipoylprotein + NADH + H+ (R03815, EC 1.8.1.4). Catalysed by dihydrolipoyl dehydrogenase: Desmu_0677.
Step 4: From the substrate of step 2: Glycine + Tetrahydrofolate => Ammonia + 5,10-Methylenetetrahydrofolate. Glycine + Tetrahydrofolate + NAD+ <=> 5,10-Methylenetetrahydrofolate + Ammonia + CO2 + NADH + H+ (R01221, EC 1.4.1.27). Catalysed by glycine cleavage system P protein (glycine dehydrogenase) subunit 1: Desmu_0679; glycine cleavage system P protein (glycine dehydrogenase) subunit 2: Desmu_0678; dihydrolipoyl dehydrogenase: Desmu_0677; glycine cleavage system T protein (aminomethyltransferase): Desmu_0680.

## Further reactions
- Enzyme N6-(dihydrolipoyl)lysine <=> Enzyme N6-(lipoyl)lysine. Enzyme N6-(dihydrolipoyl)lysine + NAD+ <=> Enzyme N6-(lipoyl)lysine + NADH + H+ (R07618, EC 1.8.1.4). Catalysed by dihydrolipoyl dehydrogenase: Desmu_0677.
- (R)-Lipoate => Lipoyl-AMP. ATP + (R)-Lipoate <=> Diphosphate + Lipoyl-AMP (R07770, EC 6.3.1.20). Catalysed by lipoate---protein ligase: Desmu_0206, Desmu_0207.
- Octanoic acid => [Lipoyl-carrier protein E2]-N6-octanoyl-L-lysine. ATP + Octanoic acid + Lipoyl-carrier protein E2 <=> [Lipoyl-carrier protein E2]-N6-octanoyl-L-lysine + AMP + Diphosphate (R12429, EC 6.3.1.20). Catalysed by lipoate---protein ligase: Desmu_0206, Desmu_0207.
- (R)-Lipoate => Lipoylprotein. ATP + (R)-Lipoate + Glycine cleavage system H <=> Lipoylprotein + AMP + Diphosphate (R12433, EC 6.3.1.20). Catalysed by lipoate---protein ligase: Desmu_0206, Desmu_0207.
- Dihydrolipoate => Dihydrolipoyl-AMP. ATP + Dihydrolipoate <=> Dihydrolipoyl-AMP + Diphosphate (R12434). Catalysed by lipoate---protein ligase: Desmu_0206, Desmu_0207.
- (R)-Lipoate => Enzyme N6-(lipoyl)lysine. ATP + (R)-Lipoate + Lipoyl-carrier protein E2 <=> Enzyme N6-(lipoyl)lysine + AMP + Diphosphate (R12449, EC 6.3.1.20). Catalysed by lipoate---protein ligase: Desmu_0206, Desmu_0207.

This pathway is Lipoic acid metabolism - Desulfurococcus mucosus.
KEGG pathway dmu00785
Class: Metabolism > Metabolism of cofactors and vitamins

## Modules complete in this genome
- Glycine cleavage system (M00621)
- Pyruvate oxidation, pyruvate => acetyl-CoA (M00307)
